# Butanoate metabolism - Haemaphysalis longicornis (longhorned tick)
KEGG pathway hlg00650
Organism: Haemaphysalis longicornis (longhorned tick) (Eukaryotes > Animals > other Arthropods > Chelicerates)
Projected from a reference pathway through KEGG orthologs, so not all of it need apply to this organism.
Only part of this genome's gene assignments is listed here.
Class: Metabolism > Carbohydrate metabolism

Reactions
Acetoacetate <=> Acetoacetyl-CoA. Succinyl-CoA + Acetoacetate <=> Succinate + Acetoacetyl-CoA (R00410, EC 2.8.3.5). Catalysed by 3-oxoacid CoA-transferase: Scot (144174807).
